Pathway: Phosphotransferase system (PTS) - Amycolatopsis coloradensis
KEGG pathway acor02060
Organism: Amycolatopsis coloradensis (Prokaryotes > Bacteria > Actinomycetota > Amycolatopsis)
Derived from the reference map by orthology, which does not show that the pathway is active here.
Only part of this genome's gene assignments is listed here.
Class: Environmental Information Processing > Membrane transport

[Genes]
ptsP (LCL61_05080): phosphoenolpyruvate-protein phosphotransferase (PTS system enzyme I) [K08483; EC 2.7.3.9]
